Pathway: Ascorbate and aldarate metabolism - Pontibacillus chungwhensis
KEGG pathway pchu00053
Organism: Pontibacillus chungwhensis (Prokaryotes > Bacteria > Bacilli > Pontibacillus)
Projected from a reference pathway through KEGG orthologs, so not all of it need apply to this organism.
Class: Metabolism > Carbohydrate metabolism

[Reactions]
* UDP-glucose => UDP-glucuronate. UDP-glucose + H2O + 2 NAD+ <=> UDP-glucuronate + 2 NADH + 2 H+ (R00286, EC 1.1.1.22). Catalysed by UDPglucose 6-dehydrogenase: QNI29_20345.
* Ascorbate => L-Ascorbate 6-phosphate. Protein N(pi)-phospho-L-histidine + Ascorbate <=> Protein histidine + L-Ascorbate 6-phosphate (R07671, EC 2.7.1.194). Catalysed by ascorbate PTS system EIIB component: QNI29_18625; ascorbate PTS system EIIC component: QNI29_18620.
* D-Glucuronolactone <=> D-Glucarate. D-Glucuronolactone + NAD+ + 2 H2O <=> D-Glucarate + NADH + H+ (R02957, EC 1.2.1.3). Catalysed by aldehyde dehydrogenase (NAD+): QNI29_02240, QNI29_12095, QNI29_13630, QNI29_13960.
* 2,5-Dioxopentanoate <=> 2-Oxoglutarate. 2,5-Dioxopentanoate + NADP+ + H2O <=> 2-Oxoglutarate + NADPH + H+ (R00264, EC 1.2.1.3). Catalysed by aldehyde dehydrogenase (NAD+): QNI29_02240, QNI29_12095, QNI29_13630, QNI29_13960.

[Modules complete in this genome]
* UDP-GlcA/GalA biosynthesis, UDP-Glc => UDP-GlcA => UDP-GalA (M00999)
